# Redox homeostasis > enzymatic reactive oxygen scavenging > superoxide dismutase activities > iron superoxide dismutase (FSD)

Organism: Oryza sativa Kitaake
Source: MapMan bin assignment (PLAZA 5.0)

Genes assigned to this bin (2):
- OsKitaake06g009600
- OsKitaake06g029900

Identifier: 10.2.1.1
Parent bin: Redox homeostasis > enzymatic reactive oxygen scavenging > superoxide dismutase activities
